DUMP biosynthesis in Dipodomys ordii

Class: Pyrimidine metabolism. Proteins placed by automatic annotation (unreviewed entries).

Sub-pathway: dUMP from dCTP (dUTP route)
Step 2 of 2: dUTP diphosphatase (EC 3.6.1.23). Genes: Dut (A0A1S3EMX7), LOC105999461 (A0A1S3GNW1)
  dUTP + H2O = dUMP + diphosphate + H(+) [RHEA:10248]
